Polypeptide chain elongation in Weissella diestrammenae

Class: Protein biosynthesis. Proteins placed by automatic annotation (unreviewed entries).

Other members. Genes: efp (H9L19_01925, A0A7G9T6D3)
